A KEGG organism pathway
Organism: Streptococcus hillyeri (Prokaryotes > Bacteria > Bacilli > Streptococcus)
Derived from the reference map by orthology, which does not show that the pathway is active here.
Only part of this genome's gene assignments is listed here.

Interactions and regulation (reference wiring, genes placed by orthology)
- pfkB is linked to beta-D-Fructose 1,6-bisphosphate (relation type not given).

Genes
- pfkB (AB6M99_06635): 1-phosphofructokinase [K00882; EC 2.7.1.56]
- ptsP (AB6M99_04605): phosphoenolpyruvate-protein phosphotransferase (PTS system enzyme I) [K08483; EC 2.7.3.9]

Name of this pathway: Phosphotransferase system (PTS) - Streptococcus hillyeri
KEGG pathway shil02060
Class: Environmental Information Processing > Membrane transport

The phosphoenolpyruvate (PEP)-dependent phosphotransferase system (PTS) is a major mechanism used by bacteria for uptake of carbohydrates, particularly hexoses, hexitols, and disaccharides, where the source of energy is from PEP. The PTS consists of two general components, enzyme I (EI) and histidine phosphocarrier protein (HPr), and of membrane-bound sugar specific permeases (enzymes II). Each enzyme II (EII) complex consists of one or two hydrophobic integral membrane domains (domains C and D) and two hydrophilic domains (domains A and B). EII complexes may exist as distinct proteins or as a single multidomain protein. The PTS catalyzes the uptake of carbohydrates and their conversion into their respective phosphoesters during transport. There are four successive phosphoryl transfers in the PTS. Initial autophosphorylation of EI, using PEP as a substrate, is followed by transfer of the phosphoryl group from EI to HPr. EIIA catalyzes the self-phosphoryl transfer from HPr after which the phosphoryl group is transferred to histidine or cysteine residues of EIIB. The sugar is transported through the membrane-bound EIIC and is phosphorylated by the appropriate sugar-specific EIIB.
